DTTP biosynthesis in Williamsia limnetica

Class: Pyrimidine metabolism. Proteins placed by automatic annotation (unreviewed entries).

Member: thymidylate synthase (EC 2.1.1.45). Genes: thyA (DFR67_11737, A0A318RID8)
  dUMP + (6R)-5,10-methylene-5,6,7,8-tetrahydrofolate = 7,8-dihydrofolate + dTMP [RHEA:12104]
Member: thymidylate synthase (FAD) (EC 2.1.1.148). Genes: thyX (DFR67_11734, A0A318RNZ8)
  dUMP + (6R)-5,10-methylene-5,6,7,8-tetrahydrofolate + NADPH + H(+) = dTMP + (6S)-5,6,7,8-tetrahydrofolate + NADP(+) [RHEA:29043]
